Path2Models BMID000000141763: Pentose and glucuronate interconversions
Organism: Leishmania major strain Friedlin
6 reactions and 8 genes.
The model assigns no subsystems; reactions are grouped by the KEGG pathway of their KEGG reaction, so a group may be only a fragment of its pathway. Arrows are two-way because the pipeline did not curate directions.

reaction | equation | compartment | EC | gene rule | PMID
MNXR4653_i: D-Ribulose-5-phosphate 3-epimerase | D-xylulose 5-phosphate(2-) <=> D-ribulose 5-phosphate(2-) | intracellular | 5.1.3.1 | LMJF_33_1570 or MetaCyc_G3IU_913_MONOMER or MetaCyc_G3IU_1941_MONOMER | -
MNXR35612_i: ATP:D-ribulose 5-phosphotransferase | H(+) + D-ribulose 5-phosphate(2-) + ADP <=> ATP + D-Ribulose | intracellular | 2.7.1.16, 2.7.1.47 | LMJF_36_0060 | -
MNXR4587_i: ATP:L-ribulose 5-phosphotransferase | H(+) + ADP + L-ribulose 5-phosphate(2-) <=> L-Ribulose + ATP | intracellular | 2.7.1.16 | LMJF_36_0060 | -
MNXR35620_i: ATP:D-xylulose 5-phosphotransferase | H(+) + D-xylulose 5-phosphate(2-) + ADP <=> ATP + D-Xylulose | intracellular | 2.7.1.17 | LMJF_36_0260 | -
MNXR37123_i: UTP:alpha-D-glucose-1-phosphate uridylyltransferase | H(+) + diphosphate(3-) + UDP-D-glucose(2-) <=> H(+) + UTP (3-) + alpha-D-glucose 1-phosphate(2-) | intracellular | 2.7.7.9 | LMJF_18_0990 or MetaCyc_G3IU_6013_MONOMER | -
MNXR5727_i: 2,5-dioxopentanoate:NADP+ 5-oxidoreductase | H2O + NADP(+) + 2,5-dioxopentanoate <=> 2 H(+) + 2-oxoglutarate + NADPH | intracellular | 1.2.1.-, 1.2.1.26, 1.2.1.3 | ALDH2 [LMJF_25_1120] | -